Chromatin organisation > histone chaperone activities > CAF1 histone chaperone complex > component CAF1b/FAS2
Secale cereale, MapMan bin assignment (PLAZA 5.0)

Identifier: 12.2.1.2
Parent bin: Chromatin organisation > histone chaperone activities > CAF1 histone chaperone complex

Genes assigned to this bin (1):
- GWHGASIY039578
